A KEGG organism pathway
Organism: Brucella canis ATCC 23365 (Prokaryotes > Bacteria > Alphaproteobacteria > Brucella)
Genes are placed on KEGG's reference pathway by orthology. The organism may not use every step.

Reaction sequence 1
Step 1: Uracil <=> 5,6-Dihydrouracil. 5,6-Dihydrouracil + NAD+ <=> Uracil + NADH + H+ (R00977, EC 1.3.1.1). Catalysed by dihydropyrimidine dehydrogenase (NAD+) subunit PreT: BCAN_A0287; dihydropyrimidine dehydrogenase (NAD+) subunit PreA: BCAN_A0286.
Step 2: 5,6-Dihydrouracil <=> 3-Ureidopropionate. 5,6-Dihydrouracil + H2O <=> 3-Ureidopropionate (R02269, EC 3.5.2.2). Catalysed by dihydropyrimidinase: hydA (BCAN_A0282).
Step 3: 3-Ureidopropionate => beta-Alanine. 3-Ureidopropionate + H2O <=> beta-Alanine + CO2 + Ammonia (R00905, EC 3.5.1.6). Catalysed by beta-ureidopropionase / N-carbamoyl-L-amino-acid hydrolase: BCAN_A0283.
Step 4: New starting compound: Thymine <=> (R)-5,6-Dihydrothymine. (R)-5,6-Dihydrothymine + NAD+ <=> Thymine + NADH + H+ (R11026, EC 1.3.1.1). Catalysed by dihydropyrimidine dehydrogenase (NAD+) subunit PreT: BCAN_A0287; dihydropyrimidine dehydrogenase (NAD+) subunit PreA: BCAN_A0286.
Step 5: (R)-5,6-Dihydrothymine <=> (R)-3-Ureidoisobutyrate. (R)-5,6-Dihydrothymine + H2O <=> (R)-3-Ureidoisobutyrate (R03055, EC 3.5.2.2). Catalysed by dihydropyrimidinase: hydA.
Step 6: (R)-3-Ureidoisobutyrate => (R)-3-Amino-2-methylpropanoate. (R)-3-Ureidoisobutyrate + H2O <=> (R)-3-Amino-2-methylpropanoate + CO2 + Ammonia (R04666, EC 3.5.1.6). Catalysed by beta-ureidopropionase / N-carbamoyl-L-amino-acid hydrolase: BCAN_A0283.

Reaction sequence 2
Step 1: UDP => dUDP. dUDP + Thioredoxin disulfide + H2O <=> Thioredoxin + UDP (R02018, EC 1.17.4.1). Catalysed by ribonucleoside-diphosphate reductase alpha chain: BCAN_A1056, BCAN_B0317; ribonucleoside-diphosphate reductase beta chain: BCAN_B0318.
Step 2: dUDP <=> dUTP. ATP + dUDP <=> ADP + dUTP (R02331, EC 2.7.4.6). Catalysed by nucleoside-diphosphate kinase: ndk (BCAN_A0706).
Step 3: dUTP => dUMP. dUTP + H2O <=> dUMP + Diphosphate (R02100, EC 3.6.1.23). Catalysed by dUTP diphosphatase: dut (BCAN_A1713).
Step 4: dUMP => dTMP. dUMP + 5,10-Methylenetetrahydrofolate <=> Dihydrofolate + dTMP (R02101, EC 2.1.1.45). Catalysed by thymidylate synthase: thyA (BCAN_A1431).
Step 5: dTMP => dTDP. ATP + dTMP <=> ADP + dTDP (R02094, EC 2.7.4.9). Catalysed by dTMP kinase: tmk (BCAN_A1009).
Step 6: dTDP <=> dTTP. ATP + dTDP <=> ADP + dTTP (R02093, EC 2.7.4.6). Catalysed by nucleoside-diphosphate kinase: ndk.

Reaction sequence 3
Step 1: UMP <=> UDP. ATP + UMP <=> ADP + UDP (R00158, EC 2.7.4.22). Catalysed by uridylate kinase: pyrH (BCAN_A1178).
Step 2: UDP <=> UTP. ATP + UDP <=> ADP + UTP (R00156, EC 2.7.4.6). Catalysed by nucleoside-diphosphate kinase: ndk.
Step 3: UTP => CTP. ATP + UTP + Ammonia <=> ADP + Orthophosphate + CTP (R00571, EC 6.3.4.2). Catalysed by CTP synthase: pyrG (BCAN_A1153). Alternatively: ATP + UTP + L-Glutamine + H2O <=> ADP + Orthophosphate + CTP + L-Glutamate (R00573, EC 6.3.4.2). Catalysed by CTP synthase: pyrG.
Step 4: CTP <=> CDP. ATP + CDP <=> ADP + CTP (R00570, EC 2.7.4.6). Catalysed by nucleoside-diphosphate kinase: ndk.

Reaction sequence 4
Step 1: ADP => dADP. dADP + Thioredoxin disulfide + H2O <=> Thioredoxin + ADP (R02017, EC 1.17.4.1). Catalysed by ribonucleoside-diphosphate reductase alpha chain: BCAN_A1056, BCAN_B0317; ribonucleoside-diphosphate reductase beta chain: BCAN_B0318.
Step 2: dADP => dATP. ATP + dADP <=> ADP + dATP (R01137, EC 2.7.4.6). Catalysed by nucleoside-diphosphate kinase: ndk.
Step 3: New starting compound: GDP => dGDP. dGDP + Thioredoxin disulfide + H2O <=> GDP + Thioredoxin (R02019, EC 1.17.4.1). Catalysed by ribonucleoside-diphosphate reductase alpha chain: BCAN_A1056, BCAN_B0317; ribonucleoside-diphosphate reductase beta chain: BCAN_B0318.
Step 4: dGDP => dGTP. ATP + dGDP <=> ADP + dGTP (R01857, EC 2.7.4.6). Catalysed by nucleoside-diphosphate kinase: ndk.
Step 5: New starting compound: CDP => dCDP. dCDP + Thioredoxin disulfide + H2O <=> Thioredoxin + CDP (R02024, EC 1.17.4.1). Catalysed by ribonucleoside-diphosphate reductase alpha chain: BCAN_A1056, BCAN_B0317; ribonucleoside-diphosphate reductase beta chain: BCAN_B0318.
Step 6: dCDP <=> dCTP. ATP + dCDP <=> ADP + dCTP (R02326, EC 2.7.4.6). Catalysed by nucleoside-diphosphate kinase: ndk.
Step 7: New starting compound: UDP => dUDP. Reaction R02018 (BCAN_A1056, BCAN_B0317, BCAN_B0318), as in step 1 of reaction sequence 2.
Step 8: dUDP <=> dUTP. Reaction R02331 (ndk), as in step 2 of reaction sequence 2.

Reaction sequence 5
Step 1: L-Glutamine => Carbamoyl phosphate. 2 ATP + L-Glutamine + HCO3- + H2O <=> 2 ADP + Orthophosphate + L-Glutamate + Carbamoyl phosphate (R00575, EC 6.3.5.5). Catalysed by carbamoyl-phosphate synthase large subunit: carB (BCAN_A1526); carbamoyl-phosphate synthase small subunit: carA (BCAN_A1521).
Step 2: Carbamoyl phosphate => N-Carbamoyl-L-aspartate. Carbamoyl phosphate + L-Aspartate <=> Orthophosphate + N-Carbamoyl-L-aspartate (R01397, EC 2.1.3.2). Catalysed by aspartate carbamoyltransferase catalytic subunit: pyrB (BCAN_B0600).
Step 3: N-Carbamoyl-L-aspartate <=> (S)-Dihydroorotate. (S)-Dihydroorotate + H2O <=> N-Carbamoyl-L-aspartate (R01993, EC 3.5.2.3). Catalysed by dihydroorotase: pyrC (BCAN_A0681), pyrC (BCAN_B0601).
Step 4: (S)-Dihydroorotate <=> Orotate. (S)-Dihydroorotate + Quinone <=> Orotate + Hydroquinone (R01868, EC 1.3.5.2). Catalysed by dihydroorotate dehydrogenase: pyrD (BCAN_A0319).
Step 5: Orotate + 5-Phospho-alpha-D-ribose 1-diphosphate <=> Orotidine 5'-phosphate. Orotidine 5'-phosphate + Diphosphate <=> Orotate + 5-Phospho-alpha-D-ribose 1-diphosphate (R01870, EC 2.4.2.10). Catalysed by orotate phosphoribosyltransferase: pyrE (BCAN_A0666).
Step 6: Orotidine 5'-phosphate => UMP. Orotidine 5'-phosphate <=> UMP + CO2 (R00965, EC 4.1.1.23). Catalysed by orotidine-5'-phosphate decarboxylase: pyrF (BCAN_A2173).

Further reactions
Uracil => UMP. UMP + Diphosphate <=> Uracil + 5-Phospho-alpha-D-ribose 1-diphosphate (R00966, EC 2.4.2.9). Catalysed by uracil phosphoribosyltransferase: upp (BCAN_B1089).
UMP => Uridine. UMP + H2O <=> Uridine + Orthophosphate (R00963, EC 3.1.3.5). Catalysed by 5'/3'-nucleotidase: surE (BCAN_A0900).
dUMP => dUDP. ATP + dUMP <=> ADP + dUDP (R02098, EC 2.7.4.9). Catalysed by dTMP kinase: tmk.
dUMP => Deoxyuridine. dUMP + H2O <=> Deoxyuridine + Orthophosphate (R02102, EC 3.1.3.5, 3.1.3.89). Catalysed by 5'/3'-nucleotidase: surE; 5'-nucleotidase: BCAN_A0679.
dTMP => Thymidine. dTMP + H2O <=> Thymidine + Orthophosphate (R01569, EC 3.1.3.5, 3.1.3.89). Catalysed by 5'/3'-nucleotidase: surE; 5'-nucleotidase: BCAN_A0679.
dTTP => dTMP. dTTP + H2O <=> dTMP + Diphosphate (R11323, EC 3.6.1.9, 3.6.1.-). Catalysed by nucleoside triphosphate diphosphatase: BCAN_A1082; nucleoside triphosphate pyrophosphatase: maf (BCAN_A0252), maf (BCAN_A2114).
UTP => UMP. UTP + H2O <=> UMP + Diphosphate (R00662, EC 3.6.1.9, 3.6.1.-). Catalysed by nucleoside triphosphate diphosphatase: BCAN_A1082; nucleoside triphosphate pyrophosphatase: maf.
CTP => CMP. CTP + H2O <=> CMP + Diphosphate (R00515, EC 3.6.1.9, 3.6.1.-). Catalysed by nucleoside triphosphate diphosphatase: BCAN_A1082; nucleoside triphosphate pyrophosphatase: maf.
CMP => Cytidine. CMP + H2O <=> Cytidine + Orthophosphate (R00511, EC 3.1.3.5). Catalysed by 5'/3'-nucleotidase: surE.
CMP <=> CDP. ATP + CMP <=> ADP + CDP (R00512, EC 2.7.4.25). Catalysed by CMP/dCMP kinase: cmk (BCAN_A0027).
dCMP => Deoxycytidine. dCMP + H2O <=> Deoxycytidine + Orthophosphate (R01664, EC 3.1.3.5, 3.1.3.89). Catalysed by 5'/3'-nucleotidase: surE; 5'-nucleotidase: BCAN_A0679.
dCMP <=> dCDP. ATP + dCMP <=> ADP + dCDP (R01665, EC 2.7.4.25). Catalysed by CMP/dCMP kinase: cmk.
2'-Deoxy-5-hydroxymethylcytidine-5'-diphosphate => 2'-Deoxy-5-hydroxymethylcytidine-5'-triphosphate. 2'-Deoxy-5-hydroxymethylcytidine-5'-diphosphate + ATP <=> 2'-Deoxy-5-hydroxymethylcytidine-5'-triphosphate + ADP (R00139, EC 2.7.4.6). Catalysed by nucleoside-diphosphate kinase: ndk.
dCTP => dUTP. dCTP + H2O <=> dUTP + Ammonia (R02325, EC 3.5.4.13). Catalysed by dCTP deaminase: BCAN_A0314.
2',3'-Cyclic UMP => 3'-UMP. 2',3'-Cyclic UMP + H2O <=> 3'-UMP (R03538, EC 3.1.4.16). Catalysed by 2',3'-cyclic-nucleotide 2'-phosphodiesterase: BCAN_A1760.
3'-UMP => Uridine. 3'-UMP + H2O <=> Uridine + Orthophosphate (R01877, EC 3.1.3.6). Catalysed by 5'/3'-nucleotidase: surE.
2',3'-Cyclic CMP => 3'-CMP. 2',3'-Cyclic CMP + H2O <=> 3'-CMP (R03929, EC 3.1.4.16). Catalysed by 2',3'-cyclic-nucleotide 2'-phosphodiesterase: BCAN_A1760.
3'-CMP => Cytidine. 3'-CMP + H2O <=> Cytidine + Orthophosphate (R02370, EC 3.1.3.6). Catalysed by 5'/3'-nucleotidase: surE.

Compounds on the reference map, across all species
UDP; DNA; RNA; CMP; CTP; L-Glutamine; UTP; Urea; beta-Alanine; UMP; Uracil; CDP; 5-Phospho-alpha-D-ribose 1-diphosphate; Carbamoyl phosphate; Thymine; Thymidine; 3-Oxopropanoate; dCMP; Orotate; Uridine; (S)-Dihydroorotate; dTDP; dTMP; dUMP; Cytosine; Malonate; 5,6-Dihydrouracil; N-Carbamoyl-L-aspartate; dCTP; dTTP; dUTP; Cytidine; Deoxyuridine; 2-Deoxy-D-ribose 1-phosphate; dCDP; Barbiturate; Deoxycytidine; 3',5'-Cyclic CMP; 3-Hydroxypropanoate; Orotidine 5'-phosphate; Pseudouridine 5'-phosphate; (R)-3-Amino-2-methylpropanoate; dUDP; 3'-UMP; Carbamate; Pseudouridine; Methylmalonate; 2',3'-Cyclic CMP; 2',3'-Cyclic UMP; 5-Methylcytosine; 3-Ureidopropionate; 5-Hydroxymethyldeoxycytidylate; 5-Methylbarbiturate; 3'-CMP; P1,P4-Bis(5'-uridyl) tetraphosphate; 2'-Deoxy-5-hydroxymethylcytidine-5'-diphosphate; 2'-Deoxy-5-hydroxymethylcytidine-5'-triphosphate; 3-Oxo-3-ureidopropanoate; (Z)-3-Ureidoacrylate peracid; (Z)-3-Peroxyaminoacrylate; Aminoacrylate; Ureidoacrylate; 3-Oxo-3-ureidoisobutyrate; (R)-5,6-Dihydrothymine; (R)-3-Ureidoisobutyrate; 3',5'-Cyclic UMP

This pathway is Pyrimidine metabolism - Brucella canis ATCC 23365.
KEGG pathway bcs00240
Class: Metabolism > Nucleotide metabolism

Modules complete in this genome
Pyrimidine degradation, uracil => beta-alanine, thymine => 3-aminoisobutanoate (M00046)
Pyrimidine ribonucleotide biosynthesis, UMP => UDP/UTP,CDP/CTP (M00052)
Deoxyribonucleotide biosynthesis, ADP/GDP/CDP/UDP => dATP/dGTP/dCTP/dUTP (M00053)
Pyrimidine deoxyribonucleotide biosynthesis, UDP => dTTP (M00938)

Related pathways
Pentose phosphate pathway; Arginine biosynthesis; Alanine, aspartate and glutamate metabolism; Valine, leucine and isoleucine degradation; beta-Alanine metabolism
